Peroxisome - Ictidomys tridecemlineatus (thirteen-lined ground squirrel)
KEGG pathway iti04146
Organism: Ictidomys tridecemlineatus (thirteen-lined ground squirrel) (Eukaryotes > Animals > Mammals > Rodents)
Genes are placed on KEGG's reference pathway by orthology. The organism may not use every step.
Class: Cellular Processes > Transport and catabolism

## Interactions and regulation (reference wiring, genes placed by orthology)
  Pex1 is linked to Pex6 (relation type not given).
  Pex6 is linked to Pex26 (relation type not given).
  Pex7 is linked to Pex5l/Pex5 (relation type not given).

## Genes
  Idh1 (101964453): LOW QUALITY PROTEIN: isocitrate dehydrogenase [NADP] cytoplasmic [K00031; EC 1.1.1.42]
  Idh2 (101974259): isocitrate dehydrogenase [NADP], mitochondrial isoform X1 [K00031; EC 1.1.1.42]
  Xdh (101956546): xanthine dehydrogenase/oxidase [K00106; EC 1.17.1.4, 1.17.3.2]
  Acox3 (101963198): peroxisomal acyl-coenzyme A oxidase 3 [K00232; EC 1.3.3.6]
  Acox1 (101965362): peroxisomal acyl-coenzyme A oxidase 1 isoform X1 [K00232; EC 1.3.3.6]
  Ddo (101963426): D-aspartate oxidase isoform X1 [K00272; EC 1.4.3.1]
  Dao (101957967): D-amino-acid oxidase isoform X2 [K00273; EC 1.4.3.3]
  Pipox (101968540): peroxisomal sarcosine oxidase isoform X6 [K00306; EC 1.5.3.1, 1.5.3.7]
  Paox (101965698): N1-acetylpolyamine oxidase [K00308; EC 1.5.3.13]
  Crat (101975952): carnitine O-acetyltransferase [K00624; EC 2.3.1.7]
  Gnpat (101968502): glyceronephosphate O-acyltransferase [K00649; EC 2.3.1.42]
  Baat (101974093): bile acid-CoA:amino acid N-acyltransferase isoform X2 [K00659; EC 2.3.1.65, 3.1.2.27, 3.1.2.2]
  Agps (101966706): alkyldihydroxyacetonephosphate synthase [K00803; EC 2.5.1.26]
  Agxt (101976874): serine--pyruvate aminotransferase [K00830; EC 2.6.1.44, 2.6.1.45, 2.6.1.51]
  Mvk (101960444): mevalonate kinase [K00869; EC 2.7.1.36]
  Mlycd (101963747): LOW QUALITY PROTEIN: malonyl-CoA decarboxylase, mitochondrial [K01578; EC 4.1.1.9]
  Hmgcl (101968282): hydroxymethylglutaryl-CoA lyase, mitochondrial isoform X1 [K01640; EC 4.1.3.4]
  Hmgcll1 (101978345): 3-hydroxymethyl-3-methylglutaryl-CoA lyase, cytoplasmic isoform X2 [K01640; EC 4.1.3.4]
  Amacr (101966525): alpha-methylacyl-CoA racemase [K01796; EC 5.1.99.4]
  Acsl4 (101958941): long-chain-fatty-acid--CoA ligase 4 isoform X2 [K01897; EC 6.2.1.3]
  Acsl5 (101964523): long-chain-fatty-acid--CoA ligase 5 isoform X2 [K01897; EC 6.2.1.3]
  Acsl1 (101974210): long-chain-fatty-acid--CoA ligase 1 isoform X1 [K01897; EC 6.2.1.3]
  Acsl6 (101977126): long-chain-fatty-acid--CoA ligase 6 isoform X1 [K01897; EC 6.2.1.3]
  Acsl3 (101978695): long-chain-fatty-acid--CoA ligase 3 [K01897; EC 6.2.1.3]
  Nudt12 (101962290): NAD+ diphosphatase [K03426; EC 3.6.1.22]
  Nudt13 (101972953): NAD+ diphosphatase [K03426; EC 3.6.1.22]
  Cat (101962107): catalase [K03781; EC 1.11.1.6]
  Sod2 (101963302): superoxide dismutase [Mn], mitochondrial [K04564; EC 1.15.1.1]
  Sod1 (101965532): superoxide dismutase, Cu-Zn family [K04565; EC 1.15.1.1]
  Abcd1 (101966094): ATP-binding cassette, subfamily D (ALD), member 1 [K05675; EC 7.6.2.4]
  Abcd2 (101973846): ATP-binding cassette, subfamily D (ALD), member 2 [K05676; EC 7.6.2.4]
  Abcd3 (101976829): ATP-binding cassette, subfamily D (ALD), member 3 [K05677; EC 7.6.2.4]
  Abcd4 (101961035): ATP-binding cassette, subfamily D (ALD), member 4 [K05678; EC 7.6.2.8]
  Crot (101974153): carnitine O-octanoyltransferase [K05940; EC 2.3.1.137]
  Pex2 (101970004): peroxin-2 [K06664; EC 2.3.2.27, 2.3.2.36]
  101972042: acetyl-CoA acyltransferase 1 [K07513; EC 2.3.1.16]
  101973579: acetyl-CoA acyltransferase 1 [K07513; EC 2.3.1.16]
  101954746: enoyl-CoA hydratase / 3-hydroxyacyl-CoA dehydrogenase / 3,2-trans-enoyl-CoA isomerase [K07514; EC 4.2.1.17, 1.1.1.35, 5.3.3.8]
  Pecr (101962414): peroxisomal trans-2-enoyl-CoA reductase [K07753; EC 1.3.1.38]
  Ephx2 (101973952): bifunctional epoxide hydrolase 2 [K08726; EC 3.3.2.10, 3.1.3.76]
  Slc27a2 (101976292): solute carrier family 27 (fatty acid transporter), member 2 [K08746; EC 6.2.1.-, 6.2.1.3]
  Scp2 (101965342): sterol carrier protein 2 isoform X1 [K08764; EC 2.3.1.176]
  Acox2 (101969528): 3alpha,7alpha,12alpha-trihydroxy-5beta-cholestanoyl-CoA 24-hydroxylase [K10214; EC 1.17.99.3]
  Dhrs4 (101969633): dehydrogenase/reductase SDR family member 4 [K11147; EC 1.1.-.-]
  Prdx5 (101958421): peroxiredoxin 5 [K11187; EC 1.11.1.24]
  Hao1 (101955167): hydroxyacid oxidase 1 [K11517; EC 1.1.3.15]
  Hao2 (101959173): hydroxyacid oxidase 2 isoform X2 [K11517; EC 1.1.3.15]
  Acot8 (101972380): acyl-CoA thioesterase 8 [K11992; EC 3.1.2.27]
  Hacl1 (101961946): 2-hydroxyacyl-CoA lyase [K12261; EC 4.1.2.63]
  101970390: (3R)-3-hydroxyacyl-CoA dehydrogenase / 3a,7a,12a-trihydroxy-5b-cholest-24-enoyl-CoA hydratase / enoyl-CoA hydratase 2 [K12405; EC 1.1.1.-, 4.2.1.107, 4.2.1.119]
  Hsd17b4 (101975732): peroxisomal multifunctional enzyme type 2 isoform X2 [K12405; EC 1.1.1.-, 4.2.1.107, 4.2.1.119]
  Decr2 (101977822): 2,4-dienoyl-CoA reductase [(3E)-enoyl-CoA-producing], peroxisomal [K13237; EC 1.3.1.124]
  Eci2 (101959819): enoyl-CoA delta isomerase 2 isoform X1 [K13239; EC 5.3.3.8]
  Nos2 (101971227): nitric oxide synthase, inducible [K13241; EC 1.14.13.39]
  Pmvk (101961265): phosphomevalonate kinase [K13273; EC 2.7.4.2]
  Prdx1 (101970006): peroxiredoxin 1 [K13279; EC 1.11.1.24]
  Gstk1 (101962955): glutathione S-transferase kappa 1 isoform X2 [K13299; EC 2.5.1.18]
  Pex16 (101961449): peroxin-16 [K13335]
  Pex3 (101958320): peroxin-3 [K13336]
  Pex19 (101964623): peroxin-19 [K13337]
  Pex1 (101969652): peroxin-1 [K13338; EC 3.6.4.-]
  Pex6 (101964346): peroxin-6 [K13339; EC 3.6.4.-]
  Pex26 (101958455): peroxin-26 [K13340]
  Pex7 (101967679): peroxin-7 [K13341]
  Pex5l (101972016): peroxin-5 [K13342]
  Pex5 (101974243): peroxin-5 [K13342]
  Pex13 (101970032): peroxin-13 [K13344]
  Pex12 (101963211): peroxin-12 [K13345]
  Pex10 (101970705): peroxin-10 [K13346; EC 2.3.2.27]
  Mpv17l2 (101964128): protein Mpv17 [K13348]
  Mpv17 (101970536): protein Mpv17 [K13348]
  Mpv17l (101962184): Mpv17-like protein [K13349]
  Pxmp4 (101955104): peroxisomal membrane protein 4 [K13350]
  Pex11a (101971978): peroxin-11A [K13351]
  Pex11b (101974353): peroxin-11B [K13352]
  Pex11g (101964125): peroxin-11C [K13353]
  Slc25a17 (101958168): solute carrier family 25 (peroxisomal adenine nucleotide transporter), member 17 [K13354]
  Far1 (101973530): alcohol-forming fatty acyl-CoA reductase [K13356; EC 1.2.1.84]
  Far2 (101975742): alcohol-forming fatty acyl-CoA reductase [K13356; EC 1.2.1.84]
  Nudt7 (101968971): peroxisomal coenzyme A diphosphatase NUDT7 [K17879; EC 3.6.1.77]
